EMBL GEMs Clostridium thermoalcaliphilum DSM 7309: Transport, Outer Membrane
Organism: Clostridium thermoalcaliphilum DSM 7309
8 reactions and 1 gene.
The model file names no subsystems; reactions are grouped by the subsystem or pathway that their identifiers have in BiGG, VMH, KEGG or MetaCyc, so a group may be only a fragment of its pathway.

1. 2-oxobutanoate transport via diffusion (extracellular to periplasm) (2OBUTtex)
   2-Oxobutanoate [extracellular space] <=> 2-Oxobutanoate [periplasm]
   Genes: WP_079410688.1

2. 3-methylbutanoic acid transport via diffusion (extracellular to periplasm) (3MBtex)
   3-Methylbutanoic acid [extracellular space] <=> 3-Methylbutanoic acid [periplasm]
   Genes: WP_079410688.1

3. Fe-enterobactin transport via ton system (extracellular) (FEENTERtonex)
   Fe-enterobactin [extracellular space] + H+ [periplasm] => H+ [cytosol] + Fe-enterobactin [periplasm]

4. Guanine transport via diffusion (extracellular to periplasm) (GUAtex)
   Guanine [extracellular space] <=> Guanine [periplasm]
   Genes: WP_079410688.1

5. Nitrogen exchange, diffusion (extra-organism to periplasm) (N2tex)
   Nitrogen [extracellular space] <=> Nitrogen [periplasm]
   Genes: WP_079410688.1

6. Oxalate:Formate antiporter (extracellular to periplasm) (OXFOtex)
   Oxalate [extracellular space] <=> Oxalate [periplasm]
   Genes: WP_079410688.1

7. Salmochelin S4 Fe III transport via ton system extracellular (SALCHS4FEtonex)
   H+ [periplasm] + Salmochelin-S4-Fe-III [extracellular space] => H+ [cytosol] + Salmochelin-S4-Fe-III [periplasm]

8. Toluene  outer membrane porin transport (TOLtex)
   Toluene [extracellular space] <=> Toluene [periplasm]
   Genes: WP_079410688.1